Campylobacter hepaticus RBCL71delta

Carbohydrate-active enzymes of this genome, by CAZy family (locus or protein name [GenBank protein]).
Taxonomy ID: 1813019
Lineage: cellular organisms; Bacteria; Pseudomonadati; Campylobacterota; Epsilonproteobacteria; Campylobacterales; Campylobacteraceae; Campylobacter
Glycoside Hydrolases (GH) in 3 proteins; GlycosylTransferases (GT) in 33 proteins; Carbohydrate Esterases (CE) in 1 proteins; Carbohydrate-Binding Modules (CBM) in 2 proteins

GH23 (1): N3Z98_03030 [WAP50140.1]
GH23+CBM50 (1): N3Z98_02220 [WAP49998.1]
GH73 (1): N3Z98_06305 [WAP49365.1]
GT2 (11): N3Z98_04355 (fragment) [WAP49003.1]; N3Z98_04350 (fragment) [WAP49002.1]; N3Z98_04420 [WAP49013.1]; N3Z98_04395 (fragment) [WAP49008.1]; N3Z98_04300 [WAP48994.1]; N3Z98_04360 [WAP49004.1]; N3Z98_04405 [WAP49010.1]; N3Z98_04400 (fragment) [WAP49009.1]; N3Z98_06000 [WAP49307.1]; N3Z98_05990 [WAP49305.1]; N3Z98_04335 [WAP49001.1]
GT2+CBM47 (1): N3Z98_05920 [WAP49291.1]
GT2+GT2 (1): N3Z98_04365 [WAP49005.1]
GT4 (5): N3Z98_04285 [WAP48991.1]; N3Z98_04410 [WAP49011.1]; N3Z98_04305 [WAP48995.1]; N3Z98_04295 [WAP48993.1]; N3Z98_04370 [WAP49006.1]
GT8 (1): N3Z98_04375 [WAP49007.1]
GT9 (2): N3Z98_04325 (WaaC) [WAP48999.1]; N3Z98_04425 (WaaF) [WAP49014.1]
GT19 (1): N3Z98_00840 (LpxB) [WAP49753.1]
GT28 (1): N3Z98_03865 (MurG) [WAP50290.1]
GT30 (1): N3Z98_02455 (WaaA) [WAP50041.1]
GT32 (1): N3Z98_04415 [WAP49012.1]
GT42 (2): N3Z98_05925 [WAP49292.1]; N3Z98_04430 [WAP49015.1]
GT51 (1): N3Z98_05520 [WAP49214.1]
GT66 (1): N3Z98_04290 [WAP48992.1]
GT107+GT107 (1): N3Z98_05780 [WAP49264.1]
GT119 (2): N3Z98_05045 [WAP49129.1]; N3Z98_03860 (FtsW) [WAP50289.1]
GTnc (1): N3Z98_05985 [WAP49304.1]
CE11 (1): N3Z98_07440 (LpxC) [WAP49563.1]